UDP-alpha-D-glucuronate biosynthesis in Anaerobranca californiensis DSM 14826

Class: Nucleotide-sugar biosynthesis. Proteins placed by automatic annotation (unreviewed entries).

Sub-pathway: UDP-alpha-D-glucuronate from UDP-alpha-D-glucose
Step 1 of 1: UDP-glucose 6-dehydrogenase (EC 1.1.1.22). Genes: SAMN02745227_01098 (A0A1M6NB94)
  UDP-alpha-D-glucose + 2 NAD(+) + H2O = UDP-alpha-D-glucuronate + 2 NADH + 3 H(+) [RHEA:23596]
